One subsystem of 1867263.3 (emmamglass/ProbioticsAndWomensHealth), a genome-scale metabolic model of Elizabethkingia occulta: 13 reactions and 21 genes.
The model file names no subsystems; reactions are grouped by the subsystem or pathway that their identifiers have in BiGG, VMH, KEGG or MetaCyc, so a group may be only a fragment of its pathway.
Identifiers like pek:FFJ24_020400 are KEGG genes, often of other species, which seem to stand in for this genome's matching genes.

reaction | equation | compartment | EC | gene rule | PMID
alpha-D-Glucose aldose-ketose-isomerase | ALPHA-D-GLUCOSE <-> D-Fructose | cytosol | 5.3.1.5 | pek:FFJ24_020400 | -
ATP:D-fructose 6-phosphotransferase | ATP + D-Fructose <-> ADP + H+ + 6-O-phosphonato-beta-D-fructofuranose | cytosol | 2.7.1.1, 2.7.1.4 | micg:GJV80_01630 or ego:BBD34_10310 | -
D-mannose-6-phosphate aldose-ketose-isomerase | D-mannose-6-phosphate <-> 6-O-phosphonato-beta-D-fructofuranose | cytosol | 5.3.1.8 | ego:BBD34_11435 or ctak:4412677_02529 or obt:OPIT5_14900 | -
beta-D-Fructan fructohydrolase | Levan + H2O <-> D-Fructose | cytosol | 3.2.1.80 | marf:CJ739_2575 | -
D-Mannitol:NAD+ 2-oxidoreductase | D-Mannitol + NAD <-> NADH + H+ + D-Fructose | cytosol | 1.1.1.11, 1.1.1.124, 1.1.1.138 | ego:BBD34_10325 | -
Mannose-1-Phosphate Guanylyltransferase | D-Mannose1-phosphate + GTP -> PPi + GDP-mannose | cytosol | 2.7.7.13 | cgn:OK18_02660 or wvi:Weevi_1896 or ego:BBD34_10030 or ful:C4N20_04100 | -
GDP-D-mannose 4,6-dehydratase | GDP-mannose -> GDP-4-dehydro-D-rhamnose + H2O | cytosol | 4.2.1.47 | hty:BN2458_PEG0800 | -
GDP-6-deoxy-D-mannose:NADP+ 4-oxidoreductase | GDP-D-rhamnose + NADP <-> NADPH + H+ + GDP-4-dehydro-D-rhamnose | cytosol | 1.1.1.187, 1.1.1.281 | cew:EKH84_00475 | -
GDP-6-deoxy-D-mannose:NAD+ 4-oxidoreductase | GDP-D-rhamnose + NAD <-> NADH + H+ + GDP-4-dehydro-D-rhamnose | cytosol | 1.1.1.187, 1.1.1.281 | cew:EKH84_00475 | -
L-fucose:NAD+ 1-oxidoreductase | L-Fucose + NAD <-> L-Fucono-1,5-lactone + NADH + H+ | cytosol | 1.1.1.122 | bri:FDF13_08190 or elb:VO54_03061 or sof:NCTC11214_00914 | -
D-Allose-6-Phosphate Aldose-Ketose-Isomerase | D-Allose 6-phosphate <-> Allulose 6-phosphate | cytosol | 5.3.1.- | elz:FCS00_10740 or pcay:FRD00_24375 | -
D-Mannose 6-phosphate 1,6-phosphomutase | D-Mannose1-phosphate <-> D-mannose-6-phosphate | cytosol | 5.4.2.8 | egm:AYC65_17355 | -
D-Fructose 1-phosphate D-glyceraldehyde-3-phosphate-lyase | D-fructose-1-phosphate <-> D-Glyceraldehyde + Glycerone-phosphate | cytosol | 4.1.2.13 | elz:FCS00_11190 | -

Subsystem: Fructose and mannose metabolism